Glutathione metabolism in Streptomyces caelestis

Class: Sulfur metabolism. Proteins placed by automatic annotation (unreviewed entries).

Member: gamma-glutamyltransferase (EC 2.3.2.2); glutathione gamma-glutamate hydrolase (EC 3.4.19.13). Genes: ADK41_05820 (A0A0M8QQ16)
  an N-terminal (5-L-glutamyl)-[peptide] + an alpha-amino acid = 5-L-glutamyl amino acid + an N-terminal L-alpha-aminoacyl-[peptide] [RHEA:23904]
  glutathione + H2O = L-cysteinylglycine + L-glutamate [RHEA:28807]
  an S-substituted glutathione + H2O = an S-substituted L-cysteinylglycine + L-glutamate [RHEA:59468]
Member: glutathione gamma-glutamate hydrolase (EC 3.4.19.13); gamma-glutamyltransferase (EC 2.3.2.2). Genes: HDA41_006530 (A0A7W9LWB8)
  an S-substituted glutathione + H2O = an S-substituted L-cysteinylglycine + L-glutamate [RHEA:59468]
  an N-terminal (5-L-glutamyl)-[peptide] + an alpha-amino acid = 5-L-glutamyl amino acid + an N-terminal L-alpha-aminoacyl-[peptide] [RHEA:23904]
  glutathione + H2O = L-cysteinylglycine + L-glutamate [RHEA:28807]
